Methane metabolism - Haliovirga abyssi
KEGG pathway haby00680
Organism: Haliovirga abyssi (Prokaryotes > Bacteria > Fusobacteriota > Haliovirga)
Projected from a reference pathway through KEGG orthologs, so not all of it need apply to this organism.
Class: Metabolism > Energy metabolism

Methane is metabolized principally by methanotrophs and methanogens in the global carbon cycle. Methanotrophs consume methane as the only source of carbon, while methanogens produce methane as a metabolic byproduct. Methylotrophs, which are microorganisms that can obtain energy for growth by oxidizing one-carbon compounds, such as methanol and methane, are situated between methanotrophs and methanogens. Methanogens can obtain energy for growth by converting a limited number of substrates to methane under anaerobic conditions. Three types of methanogenic pathways are known: CO2 to methane, methanol to methane, and acetate to methane. Methanogens use 2-mercaptoethanesulfonate (CoM; coenzyme M) as the terminal methyl carrier in methanogenesis and have four enzymes for CoM biosynthesis. Coenzyme B-Coenzyme M heterodisulfide reductase (Hdr), requiring for the final reaction steps of methanogenic pathway, is divided into two types: cytoplasmic HdrABC in most methanogens and membrane-bound HdrED in Methanosarcina species. In methanotrophs and methyltrophs methane is oxidized to form formaldehyde, which is at the diverging point for further oxidation to CO2 for energy source and assimilation for biosynthesis. There are three pathways that convert formaldehyde to C2 or C3 compounds: serine pathway, ribulose monophosphate pathway, and xylulose monophosphate pathway. The first two pathways are found in prokaryotes and the third is found in yeast. As a special case of methylotrophs, various amines can be used as carbon sources in trimethylamine metabolism.

Formaldehyde assimilation, ribulose monophosphate pathway (module M00345, partly present)
1) D-Ribulose 5-phosphate + Formaldehyde => D-arabino-Hex-3-ulose 6-phosphate. Reaction R05338. No gene is listed for this step.
2) D-arabino-Hex-3-ulose 6-phosphate => D-Fructose 6-phosphate. Reaction R05339. No gene is listed for this step.
3) D-Fructose 6-phosphate => D-Fructose 1,6-bisphosphate. ATP + D-Fructose 6-phosphate <=> ADP + D-Fructose 1,6-bisphosphate (R00756, EC 2.7.1.11). Catalysed by 6-phosphofructokinase 1: pfkA (HLVA_11310).
4) D-Fructose 1,6-bisphosphate <=> D-Glyceraldehyde 3-phosphate. D-Fructose 1,6-bisphosphate <=> Glycerone phosphate + D-Glyceraldehyde 3-phosphate (R01068, EC 4.1.2.13). Catalysed by fructose-bisphosphate aldolase, class II: fbaA (HLVA_08070).

Further reactions
  Glycine => L-Serine. 5,10-Methylenetetrahydrofolate + Glycine + H2O <=> Tetrahydrofolate + L-Serine (R00945, EC 2.1.2.1). Catalysed by glycine hydroxymethyltransferase: glyA (HLVA_12830).
  Hydroxypyruvate => D-Glycerate. D-Glycerate + NAD+ <=> Hydroxypyruvate + NADH + H+ (R01388, EC 1.1.1.29). Catalysed by glycerate dehydrogenase: HLVA_04060.
  2-Phospho-D-glycerate <=> Phosphoenolpyruvate. 2-Phospho-D-glycerate <=> Phosphoenolpyruvate + H2O (R00658, EC 4.2.1.11). Catalysed by enolase 1/2/3: eno (HLVA_18670), eno2 (HLVA_19180).
  Acetate <=> Acetyl phosphate. ATP + Acetate <=> ADP + Acetyl phosphate (R00315, EC 2.7.2.1). Catalysed by acetate kinase: ackA (HLVA_14580).
  Acetyl phosphate <=> Acetyl-CoA. Acetyl-CoA + Orthophosphate <=> CoA + Acetyl phosphate (R00230, EC 2.3.1.8). Catalysed by phosphate acetyltransferase: HLVA_14590.
  D-Fructose 1,6-bisphosphate => D-Fructose 6-phosphate. D-Fructose 1,6-bisphosphate + H2O <=> D-Fructose 6-phosphate + Orthophosphate (R00762, EC 3.1.3.11). Catalysed by fructose-1,6-bisphosphatase II: HLVA_10440; fructose-1,6-bisphosphatase III: fbp (HLVA_13920).
  3-Phospho-D-glycerate => 3-Phosphonooxypyruvate. 3-Phospho-D-glycerate + NAD+ <=> 3-Phosphonooxypyruvate + NADH + H+ (R01513, EC 1.1.1.95). Catalysed by D-3-phosphoglycerate dehydrogenase / 2-oxoglutarate reductase: HLVA_11240.
  L-Serine => 5,10-Methylenetetrahydromethanopterin. L-Serine + 5,6,7,8-Tetrahydromethanopterin <=> 5,10-Methylenetetrahydromethanopterin + Glycine + H2O (R09099, EC 2.1.2.1). Catalysed by glycine hydroxymethyltransferase: glyA.
  2-Phospho-D-glycerate <=> 3-Phospho-D-glycerate (R01518, EC 5.4.2.12). Catalysed by 2,3-bisphosphoglycerate-independent phosphoglycerate mutase: gpmI (HLVA_07070).
